One subsystem of 2692629.3 (emmamglass/ProbioticsAndWomensHealth), a genome-scale metabolic model of Copranaerobaculum intestinale: 3 reactions and 4 genes.
The model file names no subsystems; reactions are grouped by the subsystem or pathway that their identifiers have in BiGG, VMH, KEGG or MetaCyc, so a group may be only a fragment of its pathway.
The model names genes by KEGG entries, such as ctc:CTC_01387. These are probably homologs, not this organism's own genes.

- Hexanoyl-CoA + O2 => H2O2 + (2E)-Hexenoyl-CoA in the cytosol. Acyl-Coa Oxidase (EC 1.3.3.6), encoded by ctc:CTC_01387 or psyt:DSAG12_01122 or boz:DBV39_08730 or absi:A9CBEGH2_04180.
- Myristoyl-CoA + O2 => H2O2 + (2E)-Tetradecenoyl-CoA in the cytosol. Acyl-Coa Oxidase (EC 1.3.3.6), encoded by psyt:DSAG12_01122 or boz:DBV39_08730.
- O2 + Palmitoyl-CoA => H2O2 + (2E)-Hexadecenoyl-CoA in the cytosol. Acyl-Coa Oxidase (EC 1.3.3.6), encoded by psyt:DSAG12_01122 or boz:DBV39_08730.

Subsystem: fatty acid beta-oxidation II (peroxisome)